# Photosynthesis > photophosphorylation > chlororespiration > NADH dehydrogenase-like (NDH) complex > electron donor-binding subcomplex E > component NdhS

Organism: Glycine max
Source: MapMan bin assignment (PLAZA 5.0)

Genes assigned to this bin (4):
LOC100527145 LOC100527171 Glyma.03G015000 LOC100776479

Identifier: 1.1.8.1.5.1
Parent bin: Photosynthesis > photophosphorylation > chlororespiration > NADH dehydrogenase-like (NDH) complex > electron donor-binding subcomplex E
